Organism: Kluyvera georgiana ATCC 51603. Proteins placed by automatic annotation (unreviewed entries).

Member: chitin disaccharide deacetylase (EC 3.5.1.105). Genes: chbG (M989_02717, A0A1B7JVX3)
  N,N'-diacetylchitobiose + H2O = N-acetyl-beta-D-glucosaminyl-(1->4)-D-glucosamine + acetate [RHEA:27469]
  diacetylchitobiose-6'-phosphate + H2O = N'-monoacetylchitobiose-6'-phosphate + acetate [RHEA:35083]

Pathway: chitin degradation (glycan degradation) in Kluyvera georgiana ATCC 51603.
